Tetrahydrofolate interconversion in Nocardia terrae

Class: One-carbon metabolism. Proteins placed by automatic annotation (unreviewed entries).

Member: glycine hydroxymethyltransferase (EC 2.1.2.1). Genes: glyA (GPX89_31725, A0A7K1V585)
  (6R)-5,10-methylene-5,6,7,8-tetrahydrofolate + glycine + H2O = (6S)-5,6,7,8-tetrahydrofolate + L-serine [RHEA:15481]
Member: methylenetetrahydrofolate reductase (NADH) (EC 1.5.1.54); methylenetetrahydrofolate reductase [NAD(P)H] (EC 1.5.1.20). Genes: GPX89_33605 (A0A7K1V687)
  (6S)-5-methyl-5,6,7,8-tetrahydrofolate + NAD(+) = (6R)-5,10-methylene-5,6,7,8-tetrahydrofolate + NADH + H(+) [RHEA:19821]
Member: methylenetetrahydrofolate dehydrogenase (NADP(+)) (EC 1.5.1.5); methenyltetrahydrofolate cyclohydrolase (EC 3.5.4.9). Genes: folD (GPX89_42115, A0A7K1VB00)
  (6R)-5,10-methylene-5,6,7,8-tetrahydrofolate + NADP(+) = (6R)-5,10-methenyltetrahydrofolate + NADPH [RHEA:22812]
  (6R)-5,10-methenyltetrahydrofolate + H2O = (6R)-10-formyltetrahydrofolate + H(+) [RHEA:23700]
